CTP biosynthesis via de novo pathway in Enteractinococcus helveticum

Class: Pyrimidine metabolism. Proteins placed by automatic annotation (unreviewed entries).

Sub-pathway: UDP from UMP (UMPK route)
Step 1 of 1: UMP kinase (EC 2.7.4.22). Genes: pyrH (A6F49_01680, A0A1B7LV24)
  UMP + ATP = UDP + ADP [RHEA:24400]
